Organism: Devosia insulae DS-56. Proteins placed by automatic annotation (unreviewed entries).

Member: glycerol-3-phosphate dehydrogenase [NAD(P)(+)] (EC 1.1.1.94); glycerol-3-phosphate dehydrogenase (NAD(+)) (EC 1.1.1.8). Genes: gpsA (VW23_018730, A0A1E5XQS2)
  sn-glycerol 3-phosphate + NAD(+) = dihydroxyacetone phosphate + NADH + H(+) [RHEA:11092]
  sn-glycerol 3-phosphate + NADP(+) = dihydroxyacetone phosphate + NADPH + H(+) [RHEA:11096]

Pathway: glycerophospholipid metabolism (membrane lipid metabolism) in Devosia insulae DS-56.
